Tricarboxylic acid cycle in Anopheles dirus

Class: Carbohydrate metabolism. Proteins placed by automatic annotation (unreviewed entries).

Sub-pathway: isocitrate from oxaloacetate
Step 1 of 2: citrate synthase (unknown stereospecificity) (EC 2.3.3.16); citrate (Si)-synthase (EC 2.3.3.1). Genes: ADIR002228 (A0A182N3L6)
  oxaloacetate + acetyl-CoA + H2O = citrate + CoA + H(+) [RHEA:16845]
Step 2 of 2: aconitate hydratase (EC 4.2.1.3). Genes: ADIR008542 (A0A182NLL1)
  citrate = D-threo-isocitrate [RHEA:10336]

Sub-pathway: succinate from succinyl-CoA (ligase route)
Step 1 of 1: succinate--CoA ligase (ADP-forming) (EC 6.2.1.5); succinate--CoA ligase (GDP-forming) (EC 6.2.1.4). Genes: ADIR009147 (A0A182NNB2), ADIR015961 (A0A1Y9H2T8)
  succinate + ATP + CoA = succinyl-CoA + ADP + phosphate [RHEA:17661]
  GTP + succinate + CoA = succinyl-CoA + GDP + phosphate [RHEA:22120]
Step 1 of 1: succinate--CoA ligase (GDP-forming) (EC 6.2.1.4). Genes: ADIR005415 (A0A182NCQ1)
  GTP + succinate + CoA = succinyl-CoA + GDP + phosphate [RHEA:22120]

Sub-pathway: fumarate from succinate (eukaryal route)
Step 1 of 1: succinate dehydrogenase (EC 1.3.5.1). Genes: ADIR005721 (A0A182NDK7), ADIR008197 (A0A182NKL7)
  a quinone + succinate = fumarate + a quinol [RHEA:40523]

Not placed at a step:
Other members. Genes: ADIR003040 (A0A182N5W9)
